L-isoleucine biosynthesis in Phialophora macrospora

Class: Amino-acid biosynthesis. Proteins placed by automatic annotation (unreviewed entries).

Sub-pathway: 2-oxobutanoate from L-threonine
Step 1 of 1: threonine ammonia-lyase (EC 4.3.1.19). Genes: PV04_00376 (A0A0D2ECZ7)
  L-threonine = 2-oxobutanoate + NH4(+) [RHEA:22108]

Sub-pathway: L-isoleucine from 2-oxobutanoate
Step 1 of 4: acetolactate synthase (EC 2.2.1.6). Genes: PV04_08268 (A0A0D2CLF4)
  2 pyruvate + H(+) = (2S)-2-acetolactate + CO2 [RHEA:25249]
Step 2 of 4: ketol-acid reductoisomerase (NADP(+)) (EC 1.1.1.86); ketol-acid reductoisomerase [NAD(P)(+)] (EC 1.1.1.383). Genes: PV04_05110 (A0A0D2E4D6)
  (2R)-2,3-dihydroxy-3-methylbutanoate + NADP(+) = (2S)-2-acetolactate + NADPH + H(+) [RHEA:22068]
  (2R,3R)-2,3-dihydroxy-3-methylpentanoate + NADP(+) = (S)-2-ethyl-2-hydroxy-3-oxobutanoate + NADPH + H(+) [RHEA:13493]
Step 3 of 4: dihydroxy-acid dehydratase (EC 4.2.1.9). Genes: PV04_04680 (A0A0D2FKV3)
  (2R)-2,3-dihydroxy-3-methylbutanoate = 3-methyl-2-oxobutanoate + H2O [RHEA:24809]
  (2R,3R)-2,3-dihydroxy-3-methylpentanoate = (S)-3-methyl-2-oxopentanoate + H2O [RHEA:27694]
Step 3 of 4: dihydroxy-acid dehydratase (EC 4.2.1.9). Genes: PV04_05543 (A0A0D2CWX8)
  (2R,3R)-2,3-dihydroxy-3-methylpentanoate = (S)-3-methyl-2-oxopentanoate + H2O [RHEA:27694]
  (2R)-2,3-dihydroxy-3-methylbutanoate = 3-methyl-2-oxobutanoate + H2O [RHEA:24809]

Not placed at a step:
Other members. Genes: PV04_03840 (A0A0D2FYZ1)
